Pathway: Thiamine metabolism - Microbulbifer thermotolerans
KEGG pathway mthd00730
Organism: Microbulbifer thermotolerans (Prokaryotes > Bacteria > other Gammaproteobacteria > Microbulbifer)
The steps and any description are KEGG's general ones. This genome's genes are matched to them by orthology.
Class: Metabolism > Metabolism of cofactors and vitamins

## Thiamine biosynthesis, prokaryotes, AIR (+ DXP/glycine) => TMP/TPP (module M00895, partly present)
Step 1: Sulfur-carrier protein => Adenylyl-[sulfur-carrier protein]. Reaction R07459. No gene is listed for this step.
Step 2: Adenylyl-[sulfur-carrier protein] => Thiocarboxy-[sulfur-carrier protein]. [Enzyme]-S-sulfanylcysteine + Adenylyl-[sulfur-carrier protein] + Reduced acceptor <=> AMP + Thiocarboxy-[sulfur-carrier protein] + [Enzyme]-cysteine + Acceptor (R07461, EC 2.8.1.4). Catalysed by tRNA uracil 4-sulfurtransferase: A3224_15300.
Step 3: New starting compound: Glycine => Iminoglycine. Glycine + Oxygen <=> Iminoglycine + Hydrogen peroxide (R07463, EC 1.4.3.19). Catalysed by glycine oxidase: A3224_09930.
Step 4: 1-Deoxy-D-xylulose 5-phosphate + Iminoglycine + Thiocarboxy-[sulfur-carrier protein] => 2-[(2R,5Z)-2-Carboxy-4-methylthiazol-5(2H)-ylidene]ethyl phosphate. 1-Deoxy-D-xylulose 5-phosphate + Iminoglycine + Thiocarboxy-[sulfur-carrier protein] <=> 2-[(2R,5Z)-2-Carboxy-4-methylthiazol-5(2H)-ylidene]ethyl phosphate + Sulfur-carrier protein + 2 H2O (R10247, EC 2.8.1.10). Catalysed by thiazole synthase: A3224_09920.
Step 5: 2-[(2R,5Z)-2-Carboxy-4-methylthiazol-5(2H)-ylidene]ethyl phosphate => 2-(2-Carboxy-4-methylthiazol-5-yl)ethyl phosphate. Reaction R09977. No gene is listed for this step.
Step 6: New starting compound: Aminoimidazole ribotide => 4-Amino-2-methyl-5-(phosphooxymethyl)pyrimidine. Aminoimidazole ribotide + S-Adenosyl-L-methionine <=> 4-Amino-2-methyl-5-(phosphooxymethyl)pyrimidine + 5'-Deoxyadenosine + L-Methionine + Formate + CO (R03472, EC 4.1.99.17). Catalysed by phosphomethylpyrimidine synthase: A3224_09935.
Step 7: 4-Amino-2-methyl-5-(phosphooxymethyl)pyrimidine => 4-Amino-5-hydroxymethyl-2-methylpyrimidine diphosphate. ATP + 4-Amino-2-methyl-5-(phosphooxymethyl)pyrimidine <=> ADP + 4-Amino-5-hydroxymethyl-2-methylpyrimidine diphosphate (R04509, EC 2.7.4.7). Catalysed by hydroxymethylpyrimidine/phosphomethylpyrimidine kinase: A3224_02230; hydroxymethylpyrimidine kinase / phosphomethylpyrimidine kinase / thiamine-phosphate diphosphorylase: A3224_09915.
Step 8: 4-Amino-5-hydroxymethyl-2-methylpyrimidine diphosphate + 2-(2-Carboxy-4-methylthiazol-5-yl)ethyl phosphate => Thiamin monophosphate. 4-Amino-5-hydroxymethyl-2-methylpyrimidine diphosphate + 2-(2-Carboxy-4-methylthiazol-5-yl)ethyl phosphate <=> Thiamin monophosphate + Diphosphate + CO2 (R10712, EC 2.5.1.3). Catalysed by hydroxymethylpyrimidine kinase / phosphomethylpyrimidine kinase / thiamine-phosphate diphosphorylase: A3224_09915.
Step 9: Thiamin monophosphate => Thiamin diphosphate. ATP + Thiamin monophosphate <=> ADP + Thiamin diphosphate (R00617, EC 2.7.4.16). Catalysed by thiamine-monophosphate kinase: A3224_12615.

## Thiamine salvage pathway, HMP/HET => TMP (module M00899, partly present)
Step 1: 5-(2-Hydroxyethyl)-4-methylthiazole => 4-Methyl-5-(2-phosphooxyethyl)thiazole. Reaction R04448. No gene is listed for this step.
Step 2: New starting compound: 4-Amino-5-hydroxymethyl-2-methylpyrimidine => 4-Amino-2-methyl-5-(phosphooxymethyl)pyrimidine. ATP + 4-Amino-5-hydroxymethyl-2-methylpyrimidine <=> ADP + 4-Amino-2-methyl-5-(phosphooxymethyl)pyrimidine (R03471, EC 2.7.1.49). Catalysed by hydroxymethylpyrimidine/phosphomethylpyrimidine kinase: A3224_02230; hydroxymethylpyrimidine kinase / phosphomethylpyrimidine kinase / thiamine-phosphate diphosphorylase: A3224_09915.
Step 3: 4-Amino-2-methyl-5-(phosphooxymethyl)pyrimidine => 4-Amino-5-hydroxymethyl-2-methylpyrimidine diphosphate. Reaction R04509 (A3224_02230, A3224_09915), as in step 7 of module M00895.
Step 4: 4-Amino-5-hydroxymethyl-2-methylpyrimidine diphosphate + 4-Methyl-5-(2-phosphooxyethyl)thiazole => Thiamin monophosphate. 4-Amino-5-hydroxymethyl-2-methylpyrimidine diphosphate + 4-Methyl-5-(2-phosphooxyethyl)thiazole <=> Diphosphate + Thiamin monophosphate (R03223, EC 2.5.1.3). Catalysed by hydroxymethylpyrimidine kinase / phosphomethylpyrimidine kinase / thiamine-phosphate diphosphorylase: A3224_09915.

## Further reactions
* Thiamin monophosphate => Thiamine. Thiamin monophosphate + H2O <=> Thiamine + Orthophosphate (R02135, EC 3.1.3.1, 3.1.3.100). Catalysed by alkaline phosphatase: A3224_15650, A3224_15655; ribosome biogenesis GTPase / thiamine phosphate phosphatase: A3224_01115.
* Thiamin diphosphate => Thiamin monophosphate. Thiamin diphosphate + H2O <=> Thiamin monophosphate + Orthophosphate (R00615, EC 3.6.1.-). Catalysed by ribosome biogenesis GTPase / thiamine phosphate phosphatase: A3224_01115.
* Thiamin diphosphate => Thiamin triphosphate. Thiamin diphosphate + ADP <=> Thiamin triphosphate + AMP (R11319, EC 2.7.4.3). Catalysed by adenylate kinase: A3224_06485.
* Thiamine => Thiamin monophosphate. ATP + Thiamine <=> ADP + Thiamin monophosphate (R02134, EC 2.7.1.89). Catalysed by thiamine kinase: A3224_15630.
* D-Glyceraldehyde 3-phosphate + Pyruvate => 1-Deoxy-D-xylulose 5-phosphate. Pyruvate + D-Glyceraldehyde 3-phosphate <=> 1-Deoxy-D-xylulose 5-phosphate + CO2 (R05636, EC 2.2.1.7). Catalysed by 1-deoxy-D-xylulose-5-phosphate synthase: A3224_12530.
* [Enzyme]-cysteine + L-Cysteine => [Enzyme]-S-sulfanylcysteine. [Enzyme]-cysteine + L-Cysteine <=> [Enzyme]-S-sulfanylcysteine + L-Alanine (R07460, EC 2.8.1.7). Catalysed by cysteine desulfurase: A3224_11435.

## Compounds on the reference map, across all species
NAD+; Pyridoxal phosphate; Pyruvate; Glycine; Thiamin diphosphate; L-Tyrosine; L-Cysteine; D-Glyceraldehyde 3-phosphate; Thiamine; Thiamin monophosphate; 4-Amino-5-hydroxymethyl-2-methylpyrimidine; Thiamine acetic acid; Thiamin triphosphate; Aminoimidazole ribotide; 5-(2-Hydroxyethyl)-4-methylthiazole; 4-Methyl-5-(2-phosphooxyethyl)thiazole; 4-Amino-2-methyl-5-(phosphooxymethyl)pyrimidine; 4-Amino-5-hydroxymethyl-2-methylpyrimidine diphosphate; Thiamine aldehyde; 1-Deoxy-D-xylulose 5-phosphate; Iminoglycine; Sulfur-carrier protein; [Enzyme]-cysteine; [Enzyme]-S-sulfanylcysteine; Adenylyl-[sulfur-carrier protein]; Thiocarboxy-[sulfur-carrier protein]; N-Formyl-4-amino-5-aminomethyl-2-methylpyrimidine; 2-[(2R,5Z)-2-Carboxy-4-methylthiazol-5(2H)-ylidene]ethyl phosphate; 2-(2-Carboxy-4-methylthiazol-5-yl)ethyl phosphate; 4-Amino-5-aminomethyl-2-methylpyrimidine; ADP-5-ethyl-4-methylthiazole-2-carboxylate

## Related pathways
* Glycolysis / Gluconeogenesis; Purine metabolism; Glycine, serine and threonine metabolism; Cysteine and methionine metabolism; Phenylalanine, tyrosine and tryptophan biosynthesis; Vitamin B6 metabolism
